# Cd274
Organism: Mus musculus (translated from human by orthology)
Evidence: text mining, prediction, high-throughput screens or automatic expansion of pathway diagrams; not curated as such by hand
Identifier: Q9EP73
Protein name: Programmed cell death 1 ligand 1

Text-mined or predicted regulation:
- Il6 (Interleukin-6) acts on Cd274 [REACH; PMID 33298250, 33312953, 34088360]
- Pkm (Pyruvate kinase PKM) acts on Cd274 [REACH; PMID 33324209]
- Signalling regulators without a cited paper, each acts on Cd274: Prkaa2 [REACH]
- E2f4 (Transcription factor E2F4) regulates transcription of Cd274 [HTRIdb, PAZAR, DoRothEA confidence D; PMID 17531812]
- Transcription factors without a cited paper, each regulates transcription of Cd274: Cebpa, Ctcf, Gata2, Tfap2c [PAZAR, DoRothEA confidence D]; Jund, Rad21 [ENCODE-proximal]; Spib [ReMap, DoRothEA confidence D]; Vdr [HOCOMOCO, ReMap, DoRothEA confidence C]
- Phosphorylation at Tyr112 by Il6 [REACH; PMID 33298250, 33312953, 34088360]
- Phosphorylation at Thr181 by Prkaa1 [Sparser; PMID 33114576]; Prkaa2 [REACH]
- Phosphorylation at Ser195 by Prkaa2 [REACH]